Organism: Mycobacterium sherrisii. Proteins placed by automatic annotation (unreviewed entries).

Member. Genes: BHQ21_10920 (A0A1E3SWY0), BHQ21_02250 (A0A1E3T7Z7)
  C-terminal L-cysteinyl-[HypE protein] + carbamoyl phosphate + ATP + H2O = C-terminal S-carboxamide-L-cysteinyl-[HypE protein] + AMP + phosphate + diphosphate + H(+) [RHEA:55636]

Pathway: [NiFe] hydrogenase maturation (protein modification) in Mycobacterium sherrisii.
